Pyridoxine 5'-phosphate biosynthesis in Parafrankia irregularis

Class: Cofactor biosynthesis. Proteins placed by automatic annotation (unreviewed entries).

Sub-pathway: pyridoxine 5'-phosphate from D-erythrose 4-phosphate
Step 3 of 5: phosphoserine transaminase (EC 2.6.1.52). Genes: serC (Ga0074812_11140, A0A0S4QPH1)
  4-(phosphooxy)-L-threonine + 2-oxoglutarate = (R)-3-hydroxy-2-oxo-4-phosphooxybutanoate + L-glutamate [RHEA:16573]
  O-phospho-L-serine + 2-oxoglutarate = 3-phosphooxypyruvate + L-glutamate [RHEA:14329]
